A KEGG organism pathway
Organism: Neodiprion virginianus (Eukaryotes > Animals > Insects > Hymenoptera)
Derived from the reference map by orthology, which does not show that the pathway is active here.
Only part of this genome's gene assignments is listed here.

Reactions
1-(1-Alkenyl)-sn-glycero-3-phosphocholine => sn-Glycero-3-phosphocholine. 1-(1-Alkenyl)-sn-glycero-3-phosphocholine + H2O <=> Aldehyde + sn-Glycero-3-phosphocholine (R02745, EC 3.3.2.2). Catalysed by alkenylglycerophosphocholine hydrolase: 124308056.
sn-Glycero-3-phosphoethanolamine => 1-(1-Alkenyl)-sn-glycero-3-phosphoethanolamine. 1-(1-Alkenyl)-sn-glycero-3-phosphoethanolamine + H2O <=> Aldehyde + sn-Glycero-3-phosphoethanolamine (R03415, EC 3.3.2.2). Catalysed by alkenylglycerophosphocholine hydrolase: 124308056.
O-1-Alk-1-enyl-2-acyl-sn-glycero-3-phosphoethanolamine => 1-(1-Alkenyl)-sn-glycero-3-phosphoethanolamine. O-1-Alk-1-enyl-2-acyl-sn-glycero-3-phosphoethanolamine + H2O <=> 1-(1-Alkenyl)-sn-glycero-3-phosphoethanolamine + Carboxylate (R07379, EC 3.1.1.4). Catalysed by secretory phospholipase A2: 124302351; calcium-independent phospholipase A2: 124304350.
1-(1-Alkenyl)-sn-glycero-3-phosphoethanolamine => 1-(1-Alkenyl)-sn-glycero-3-phosphate. 1-(1-Alkenyl)-sn-glycero-3-phosphoethanolamine + H2O <=> 1-(1-Alkenyl)-sn-glycero-3-phosphate + Ethanolamine (R07388, EC 3.1.4.39). Catalysed by lysophospholipase D: 124297479.
O-1-Alk-1-enyl-2-acyl-sn-glycero-3-phosphoethanolamine <=> 1-Alkenyl-2-acylglycerol. O-1-Alk-1-enyl-2-acyl-sn-glycero-3-phosphoethanolamine + CMP <=> 1-Alkenyl-2-acylglycerol + CDP-ethanolamine (R07384, EC 2.7.8.1). Catalysed by ethanolaminephosphotransferase: 124299846; choline/ethanolamine phosphotransferase: bbc (124306669).
O-1-Alk-1-enyl-2-acyl-sn-glycero-3-phosphoethanolamine => 2-Acyl-1-(1-alkenyl)-sn-glycero-3-phosphate. O-1-Alk-1-enyl-2-acyl-sn-glycero-3-phosphoethanolamine + H2O <=> 2-Acyl-1-(1-alkenyl)-sn-glycero-3-phosphate + Ethanolamine (R07385, EC 3.1.4.4). Catalysed by phospholipase D1/2: Pld (124303723); phospholipase D3/4: 124303533.
1-Alkyl-2-acetyl-sn-glycerol => 2-Acetyl-1-alkyl-sn-glycero-3-phosphocholine. CDP-choline + 1-Alkyl-2-acetyl-sn-glycerol <=> CMP + 2-Acetyl-1-alkyl-sn-glycero-3-phosphocholine (R04321, EC 2.7.8.2). Catalysed by choline/ethanolamine phosphotransferase: bbc.
2-Acetyl-1-alkyl-sn-glycero-3-phosphocholine => 1-Organyl-2-lyso-sn-glycero-3-phosphocholine. 2-Acetyl-1-alkyl-sn-glycero-3-phosphocholine + H2O <=> 1-Organyl-2-lyso-sn-glycero-3-phosphocholine + Acetate (R04452, EC 3.1.1.47). Catalysed by platelet-activating factor acetylhydrolase IB subunit alpha: Lis-1 (124304555).
1-Organyl-2-lyso-sn-glycero-3-phosphocholine => 2-Acetyl-1-alkyl-sn-glycero-3-phosphocholine. Acetyl-CoA + 1-Organyl-2-lyso-sn-glycero-3-phosphocholine <=> CoA + 2-Acetyl-1-alkyl-sn-glycero-3-phosphocholine (R03437, EC 2.3.1.67). Catalysed by lysophosphatidylcholine acyltransferase / lyso-PAF acetyltransferase: LPCAT (124298713).
1-Organyl-2-lyso-sn-glycero-3-phosphocholine => 1-Radyl-2-acyl-sn-glycero-3-phosphocholine. Acyl-CoA + 1-Organyl-2-lyso-sn-glycero-3-phosphocholine <=> CoA + 1-Radyl-2-acyl-sn-glycero-3-phosphocholine (R03438, EC 2.3.1.23). Catalysed by lysophosphatidylcholine acyltransferase / lyso-PAF acetyltransferase: LPCAT.
1-Radyl-2-acyl-sn-glycero-3-phosphocholine => 1-Organyl-2-lyso-sn-glycero-3-phosphocholine. 1-Radyl-2-acyl-sn-glycero-3-phosphocholine + H2O <=> 1-Organyl-2-lyso-sn-glycero-3-phosphocholine + Carboxylate (R07387, EC 3.1.1.4). Catalysed by secretory phospholipase A2: 124302351; calcium-independent phospholipase A2: 124304350.
2-Acyl-1-alkyl-sn-glycero-3-phosphate => 1-Alkyl-2-acylglycerol. 2-Acyl-1-alkyl-sn-glycero-3-phosphate + H2O <=> 1-Alkyl-2-acylglycerol + Orthophosphate (R04162, EC 3.1.3.4). Catalysed by phospholipid phosphatase: wun (124305429).
1-Alkyl-2-acylglycerol => 1-Alkyl-2-acylglycerophosphoethanolamine. CDP-ethanolamine + 1-Alkyl-2-acylglycerol <=> CMP + 1-Alkyl-2-acylglycerophosphoethanolamine (R06364, EC 2.7.8.1). Catalysed by ethanolaminephosphotransferase: 124299846; choline/ethanolamine phosphotransferase: bbc.
1-Alkyl-2-acylglycerophosphoethanolamine => O-1-Alk-1-enyl-2-acyl-sn-glycero-3-phosphoethanolamine. 1-Alkyl-2-acylglycerophosphoethanolamine + 2 Ferrocytochrome b5 + Oxygen + 2 H+ <=> O-1-Alk-1-enyl-2-acyl-sn-glycero-3-phosphoethanolamine + 2 Ferricytochrome b5 + 2 H2O (R04571, EC 1.14.19.77). Catalysed by plasmanylethanolamine desaturase: Kua (124298412).
1-Alkyl-2-acylglycerol => 1-Radyl-2-acyl-sn-glycero-3-phosphocholine. 1-Alkyl-2-acylglycerol + CDP-choline <=> 1-Radyl-2-acyl-sn-glycero-3-phosphocholine + CMP (R07389, EC 2.7.8.2). Catalysed by choline/ethanolamine phosphotransferase: bbc.
Acylglycerone phosphate => O-Alkylglycerone phosphate. Acylglycerone phosphate + Long-chain alcohol <=> O-Alkylglycerone phosphate + Long-chain acid anion (R04311, EC 2.5.1.26). Catalysed by alkyldihydroxyacetonephosphate synthase: Agps (124301185).

Name of this pathway: Ether lipid metabolism - Neodiprion virginianus
KEGG pathway nvg00565
Class: Metabolism > Lipid metabolism
